Organism: Rhizopogon vinicolor AM-OR11-026. Proteins placed by automatic annotation (unreviewed entries).

Other members. Genes: K503DRAFT_777294 (A0A1B7MGR2)

Pathway: L-arabinan degradation (glycan metabolism) in Rhizopogon vinicolor AM-OR11-026.
